Isopentenyl diphosphate biosynthesis via DXP pathway in Dongia mobilis

Class: Isoprenoid biosynthesis. Proteins placed by automatic annotation (unreviewed entries).

Sub-pathway: isopentenyl diphosphate from 1-deoxy-D-xylulose 5-phosphate
Step 1 of 6: 1-deoxy-D-xylulose-5-phosphate reductoisomerase (EC 1.1.1.267). Genes: dxr (A8950_3053, A0A4V3DEC2)
  2-C-methyl-D-erythritol 4-phosphate + NADP(+) = 1-deoxy-D-xylulose 5-phosphate + NADPH + H(+) [RHEA:13717]
Step 3 of 6: 4-(cytidine 5'-diphospho)-2-C-methyl-D-erythritol kinase (EC 2.7.1.148). Genes: ispE (A8950_3530, A0A4R6WF08)
  4-CDP-2-C-methyl-D-erythritol + ATP = 4-CDP-2-C-methyl-D-erythritol 2-phosphate + ADP + H(+) [RHEA:18437]
Step 4 of 6: 2-C-methyl-D-erythritol 2,4-cyclodiphosphate synthase (EC 4.6.1.12); 2-C-methyl-D-erythritol 4-phosphate cytidylyltransferase (EC 2.7.7.60). Genes: ispDF (A8950_2604, A0A4R6WLF6)
  4-CDP-2-C-methyl-D-erythritol 2-phosphate = 2-C-methyl-D-erythritol 2,4-cyclic diphosphate + CMP [RHEA:23864]
  2-C-methyl-D-erythritol 4-phosphate + CTP + H(+) = 4-CDP-2-C-methyl-D-erythritol + diphosphate [RHEA:13429]
Step 5 of 6: (E)-4-hydroxy-3-methylbut-2-enyl-diphosphate synthase (flavodoxin) (EC 1.17.7.3). Genes: ispG (A8950_3225, A0A4V6PXF8)
  (2E)-4-hydroxy-3-methylbut-2-enyl diphosphate + oxidized [flavodoxin] + H2O + 2 H(+) = 2-C-methyl-D-erythritol 2,4-cyclic diphosphate + reduced [flavodoxin] [RHEA:43604]
Step 6 of 6: 4-hydroxy-3-methylbut-2-enyl diphosphate reductase (EC 1.17.7.4). Genes: ispH (A8950_2223, A0A4R6WU23)
  isopentenyl diphosphate + 2 oxidized [2Fe-2S]-[ferredoxin] + H2O = (2E)-4-hydroxy-3-methylbut-2-enyl diphosphate + 2 reduced [2Fe-2S]-[ferredoxin] + 2 H(+) [RHEA:24488]
  dimethylallyl diphosphate + 2 oxidized [2Fe-2S]-[ferredoxin] + H2O = (2E)-4-hydroxy-3-methylbut-2-enyl diphosphate + 2 reduced [2Fe-2S]-[ferredoxin] + 2 H(+) [RHEA:24825]
Step 6 of 6: 4-hydroxy-3-methylbut-2-enyl diphosphate reductase (EC 1.17.7.4). Genes: ispH (A8950_3695, A0A4R6WCZ5)
  dimethylallyl diphosphate + 2 oxidized [2Fe-2S]-[ferredoxin] + H2O = (2E)-4-hydroxy-3-methylbut-2-enyl diphosphate + 2 reduced [2Fe-2S]-[ferredoxin] + 2 H(+) [RHEA:24825]
  isopentenyl diphosphate + 2 oxidized [2Fe-2S]-[ferredoxin] + H2O = (2E)-4-hydroxy-3-methylbut-2-enyl diphosphate + 2 reduced [2Fe-2S]-[ferredoxin] + 2 H(+) [RHEA:24488]
